dTDP-L-rhamnose biosynthesis

Organism: Cucumis melo
Source: MuskmelonCyc enzyme list, placed on PMN pathways by enzyme name (computationally predicted pathway/genome database)

Identifier: DTDPRHAMSYN-PWY
Pathway class: dTDP-sugar Biosynthesis
Evidence in the reference record: experimental

Summary (from the reference record of this pathway):
β-L-rhamnopyranose is a deoxysugar that functions as a building block of the glycan component of the lipopolysaccharide present in ECA, the enterobacterial common antigen, and of the O-antigens of many bacterial species [PMID 11114506, 14670712]. L-rhamnose is also a component of the plant cell wall pectic polysaccharides rhamnogalacturonan type I and rhamnogalacturonan type II and is present in diverse plant secondary metabolites including anthocyanins, flavonoids and triterpenoids. L-rhamnose has also been observed in archaebacteria. For example, it is the terminal saccharide of the tetrasaccharide attached to the surface (S)-layer glycoprotein Asn-498 of the halophilic archaeon Haloferax volcanii [PMID 22029420, 24194539, 24831810]. Some bacteria such as the actinomycete Saccharopolyspora spinosa also utilize β-L-rhamnopyranose as a component of secondary metabolites (see spinosyn A biosynthesis for an example) [PMID 11544225] [PMID 19126547]. Like most deoxysugars, β-L-rhamnopyranose is synthesized in the activated form of a nucleotide sugar - dTDP-β-L-rhamnose. However, at least in some plants, such as mung bean (Vigna radiata), both dTDP-β-L-rhamnose and UDP-β-L-rhamnose act as sugar donors for the rhamnosylation of flavonoids [PMID 13864832]. Biosynthesis starts with α-D-glucopyranose 1-phosphate, which is activated by dTTP and converted to dTDP-4-dehydro-6-deoxy-α-D-glucopyranose in two steps. The first enzyme of the pathway, RmlA (RfbA) (EC 2.7.7.24), catalyzes the transfer of a thymidylmonophosphate nucleotide to α-D-glucopyranose 1-phosphate [PMID 11053865]. The second enzyme, RmlB (EC 4.2.1.46), catalyzes the oxidation of the C4 hydroxyl group of the sugar, followed by dehydration [PMID 10666612, 11243820]. These two steps are common in the synthesis of many modified sugars used for O-antigen synthesis (see superpathway of dTDP-glucose-derived O-antigen building blocks biosynthesis). dTDP-4-dehydro-6-deoxy-α-D-glucopyranose is then converted to dTDP-4-dehydro-β-L-rhamnose by the action of RmlC (EC 5.1.3.13) [PMID 10089454, 10802738]. In most organisms this enzyme only participates in β-L-rhamnopyranose production, although in some streptomyces species it also participates in synthesis of dTDP-4-O-demethyl-β-L-noviose (see dTDP-4-O-demethyl-β-L-noviose biosynthesis) [PMID 15752721]. The final enzyme of this pathway, EC 1.1.1.133, dTDP-4-dehydrorhamnose reductase, reduces the carbon at the 4th position, resulting in β-L-rhamnopyranose [PMID 10666586]. The pathway is ubiquitous and highly conserved in both Gram-positive and Gram-negative bacteria. It is also found in plants, fungi, and lower eukaryotes [PMID 27009306]. The last two enzymatic activities (epimerase and reductase) are performed in plants by one bifunctional enzyme, NRS/ER [PMID 15020741].

Reaction steps:
1. D-glucopyranose 6-phosphate <=> α-D-glucopyranose 1-phosphate (EC 5.4.2.2; PHOSPHOGLUCMUT-RXN)
   enzyme: phosphoglucomutase, encoded by MELO3C005293.2, MELO3C005396.2, MELO3C033987.2, MELO3C026420.2, MELO3C019799.2
2. dTTP + α-D-glucopyranose 1-phosphate + H+ => dTDP-α-D-glucose + diphosphate (EC 2.7.7.24; DTDPGLUCOSEPP-RXN)
   no enzyme is linked to this step in the database
3. dTDP-α-D-glucose => H2O + dTDP-4-dehydro-6-deoxy-α-D-glucopyranose (EC 4.2.1.46; DTDPGLUCDEHYDRAT-RXN)
   enzyme: dTDP-glucose 4,6-dehydratase, encoded by MELO3C021355.2
4. dTDP-4-dehydro-6-deoxy-α-D-glucopyranose => dTDP-4-dehydro-β-L-rhamnose (EC 5.1.3.13; DTDPDEHYDRHAMEPIM-RXN)
   enzyme: dTDP-4-dehydrorhamnose 3,5-epimerase, encoded by MELO3C005621.2
5. dTDP-4-dehydro-β-L-rhamnose + NADPH + H+ => dTDP-β-L-rhamnose + NADP+ (EC 1.1.1.133; DTDPDEHYRHAMREDUCT-RXN)
   no enzyme is linked to this step in the database

Genes (7): MELO3C005293.2, MELO3C005396.2, MELO3C033987.2, MELO3C026420.2, MELO3C019799.2, MELO3C021355.2, MELO3C005621.2
